Organism: Hymenobacter elongatus. Proteins placed by automatic annotation (unreviewed entries).

Sub-pathway: (S)-malate from fumarate
Step 1 of 1: fumarate hydratase (EC 4.2.1.2). Genes: fumC (E5J99_16675, A0A4Z0PIW3)
  (S)-malate = fumarate + H2O [RHEA:12460]

Sub-pathway: oxaloacetate from (S)-malate (quinone route)
Step 1 of 1: malate dehydrogenase (quinone) (EC 1.1.5.4). Genes: mqo (E5J99_05500, A0A4Z0PN71)
  (S)-malate + a quinone = a quinol + oxaloacetate [RHEA:46012]

Sub-pathway: isocitrate from oxaloacetate
Step 1 of 2: citrate synthase (unknown stereospecificity) (EC 2.3.3.16); citrate (Si)-synthase (EC 2.3.3.1). Genes: E5J99_16325 (A0A4Z0PHV9)
  oxaloacetate + acetyl-CoA + H2O = citrate + CoA + H(+) [RHEA:16845]
Step 2 of 2: aconitate hydratase (EC 4.2.1.3). Genes: E5J99_17295 (A0A4Z0PG94)
  citrate = D-threo-isocitrate [RHEA:10336]

Sub-pathway: succinate from succinyl-CoA (ligase route)
Step 1 of 1: succinate--CoA ligase (ADP-forming) (EC 6.2.1.5); succinate--CoA ligase (GDP-forming) (EC 6.2.1.4). Genes: sucC (E5J99_19235, A0A4Z0PF38), sucD (E5J99_16570, A0A4Z0PGT5)
  succinate + ATP + CoA = succinyl-CoA + ADP + phosphate [RHEA:17661]
  GTP + succinate + CoA = succinyl-CoA + GDP + phosphate [RHEA:22120]

Pathway: tricarboxylic acid cycle (carbohydrate metabolism) in Hymenobacter elongatus.
